A KEGG organism pathway
Organism: Methanoregula boonei (Prokaryotes > Archaea > Methanobacteriota > Methanoregula)
Derived from the reference map by orthology, which does not show that the pathway is active here.

Reactions:
UDP-glucose <=> UDP-glucuronate. UDP-glucose + H2O + 2 NAD+ <=> UDP-glucuronate + 2 NADH + 2 H+ (R00286, EC 1.1.1.22). Catalysed by UDPglucose 6-dehydrogenase: Mboo_1764.
D-Glucose 1-phosphate => UDP-glucose. UTP + D-Glucose 1-phosphate <=> Diphosphate + UDP-glucose (R00289, EC 2.7.7.9). Catalysed by UTP--glucose-1-phosphate uridylyltransferase: Mboo_1765.
D-Ribulose 1-phosphate <=> Glycerone phosphate + Glycolaldehyde (R12696, EC 4.1.2.17). Catalysed by L-fuculose-phosphate aldolase: Mboo_1801.

The pathway described above: Pentose and glucuronate interconversions - Methanoregula boonei
KEGG pathway mbn00040
Class: Metabolism > Carbohydrate metabolism
